Organism: Piscibacillus halophilus. Proteins placed by automatic annotation (unreviewed entries).

Sub-pathway: 7,8-dihydroneopterin triphosphate from GTP
Step 1 of 1: GTP cyclohydrolase I (EC 3.5.4.16). Genes: folE2 (SAMN05216362_1253, A0A1H9IHD9)
  GTP + H2O = 7,8-dihydroneopterin 3'-triphosphate + formate + H(+) [RHEA:17473]

Pathway: 7,8-dihydroneopterin triphosphate biosynthesis (cofactor biosynthesis) in Piscibacillus halophilus.
